Protein biosynthesis > translation initiation > Pre-Initiation Complex (PIC) module > eIF3 mRNA-to-PIC binding complex > component eIF3j
Avicennia marina, MapMan bin assignment (PLAZA 5.0)

Identifier: 17.4.1.3.10
Parent bin: Protein biosynthesis > translation initiation > Pre-Initiation Complex (PIC) module > eIF3 mRNA-to-PIC binding complex

Genes assigned to this bin (3):
- MSTRG.13183
- MSTRG.7294
- MSTRG.15930
